Pathway: Glycosphingolipid biosynthesis - ganglio series - Anser cygnoides (swan goose)
KEGG pathway acyg00604
Organism: Anser cygnoides (swan goose) (Eukaryotes > Animals > Birds > Anseriformes)
Projected from a reference pathway through KEGG orthologs, so not all of it need apply to this organism.
Class: Metabolism > Glycan biosynthesis and metabolism

Glycosphingolipid biosynthesis, ganglio series, LacCer => GT3 (module M00069, complete in this genome):
(1) Lactosylceramide => GM3. CMP-N-acetylneuraminate + Lactosylceramide <=> CMP + GM3 (R05937, EC 2.4.3.9). Catalysed by lactosylceramide alpha-2,3-sialyltransferase (sialyltransferase 9): ST3GAL5 (106034105).
(2) GM3 => GD3. CMP-N-acetylneuraminate + GM3 <=> CMP + GD3 (R05940, EC 2.4.3.8). Catalysed by alpha-N-acetylneuraminate alpha-2,8-sialyltransferase (sialyltransferase 8A): ST8SIA1 (106038258).
(3) GD3 => GT3. CMP-N-acetylneuraminate + GD3 <=> CMP + GT3 (R05947, EC 2.4.3.8). Catalysed by alpha-N-acetyl-neuraminate alpha-2,8-sialyltransferase (sialyltransferase 8E): ST8SIA5 (106037314); alpha-N-acetylneuraminate alpha-2,8-sialyltransferase (sialyltransferase 8A): ST8SIA1.

Further reactions:
  Asialo-GM1 => GM1b. CMP-N-acetylneuraminate + Asialo-GM1 <=> CMP + GM1b (R05957, EC 2.4.3.2). Catalysed by beta-galactoside alpha-2,3-sialyltransferase (sialyltransferase 4A): ST3GAL1 (106043283); beta-galactoside alpha-2,3-sialyltransferase (sialyltransferase 4B): ST3GAL2 (106033120).
  GM1b => GD1c. CMP-N-acetylneuraminate + GM1b <=> CMP + GD1c (R05958). Catalysed by alpha-N-acetyl-neuraminate alpha-2,8-sialyltransferase (sialyltransferase 8E): ST8SIA5.
  GM1b => GD1a. CMP-N-acetylneuraminate + GM1b <=> CMP + GD1a (R05959, EC 2.4.3.7). Catalysed by N-acetylgalactosaminide alpha-2,6-sialyltransferase (sialyltransferase 7C): ST6GALNAC3 (106034022); N-acetylgalactosaminide alpha-2,6-sialyltransferase (sialyltransferase 7D): ST6GALNAC4 (106047277); N-acetylgalactosaminide alpha-2,6-sialyltransferase (sialyltransferase 7E): ST6GALNAC5 (106034025); N-acetylgalactosaminide alpha-2,6-sialyltransferase (sialyltransferase 7F): ST6GALNAC6 (106047276).
  GM1 => GD1a. CMP-N-acetylneuraminate + GM1 <=> CMP + GD1a (R05942, EC 2.4.3.2). Catalysed by beta-galactoside alpha-2,3-sialyltransferase (sialyltransferase 4A): ST3GAL1; beta-galactoside alpha-2,3-sialyltransferase (sialyltransferase 4B): ST3GAL2.
  GD1a => GT1a. CMP-N-acetylneuraminate + GD1a <=> CMP + GT1a (R05943, EC 2.4.3.-). Catalysed by alpha-N-acetyl-neuraminate alpha-2,8-sialyltransferase (sialyltransferase 8E): ST8SIA5.
  GD1a => GT1aalpha. CMP-N-acetylneuraminate + GD1a <=> CMP + GT1aalpha (R05945). Catalysed by N-acetylgalactosaminide alpha-2,6-sialyltransferase (sialyltransferase 7F): ST6GALNAC6.
  GM1 => GM2. GM1 + H2O <=> GM2 + D-Galactose (R06010, EC 3.2.1.23). Catalysed by beta-galactosidase: GLB1 (106041811).
  GM2 => GM3. GM2 + H2O <=> GM3 + N-Acetyl-D-galactosamine (R06004, EC 3.2.1.52). Catalysed by hexosaminidase: HEXB (106042921), HEXA (106044224).
  GD1b => GT1b. CMP-N-acetylneuraminate + GD1b <=> CMP + GT1b (R05949, EC 2.4.3.2). Catalysed by beta-galactoside alpha-2,3-sialyltransferase (sialyltransferase 4A): ST3GAL1; beta-galactoside alpha-2,3-sialyltransferase (sialyltransferase 4B): ST3GAL2.
  GT1b => GQ1b. CMP-N-acetylneuraminate + GT1b <=> CMP + GQ1b (R05950, EC 2.4.99.-). Catalysed by alpha-N-acetyl-neuraminate alpha-2,8-sialyltransferase (sialyltransferase 8E): ST8SIA5.
  GT1b => GQ1balpha. CMP-N-acetylneuraminate + GT1b <=> CMP + GQ1balpha (R05951). Catalysed by N-acetylgalactosaminide alpha-2,6-sialyltransferase (sialyltransferase 7F): ST6GALNAC6.

Other genes on the map:
  SLC33A1 (106043514): MFS transporter, PAT family, solute carrier family 33 (acetyl-CoA transportor), member 1 [K03372; EC 2.3.1.-]

Modules complete in this genome:
  Glycosphingolipid biosynthesis, ganglio series, LacCer => GT3 (M00069)
